Pathway: Metabolism of xenobiotics by cytochrome P450 - Cuculus canorus (common cuckoo)
KEGG pathway cuca00980
Organism: Cuculus canorus (common cuckoo) (Eukaryotes > Animals > Birds > other Neoaves)
The steps and any description are KEGG's general ones. This genome's genes are matched to them by orthology.
Class: Metabolism > Xenobiotics biodegradation and metabolism

Reactions:
(1R,2S)-Naphthalene 1,2-oxide => (1R)-Hydroxy-(2R)-glutathionyl-1,2-dihydronaphthalene. (1R,2S)-Naphthalene 1,2-oxide + Glutathione <=> (1R)-Hydroxy-(2R)-glutathionyl-1,2-dihydronaphthalene (R07002, EC 2.5.1.18). Catalysed by glutathione S-transferase: 104068483, GSTT2B (104068484), GSTO1 (104054517), 104065329, 104065331, 104065332, 104065333, MGST2 (104066433), 104062304, 104062305, MGST1 (104067846), MGST3 (104058351); prostaglandin-H2 D-isomerase / glutathione transferase: HPGDS (104060905); glutathione S-transferase kappa 1: GSTK1 (104064388).
(1R,2S)-Naphthalene 1,2-oxide => 1,2-Dihydronaphthalene-1,2-diol. (1R,2S)-Naphthalene 1,2-oxide + H2O <=> 1,2-Dihydronaphthalene-1,2-diol (R07013, EC 3.3.2.9). Catalysed by microsomal epoxide hydrolase: 104056265, EPHX1 (104067037).
(1S,2R)-Naphthalene 1,2-oxide => (1R)-Glutathionyl-(2R)-hydroxy-1,2-dihydronaphthalene. (1S,2R)-Naphthalene 1,2-oxide + Glutathione <=> (1R)-Glutathionyl-(2R)-hydroxy-1,2-dihydronaphthalene (R07003, EC 2.5.1.18). Catalysed by glutathione S-transferase: 104068483, GSTT2B, GSTO1, 104065329, 104065331, 104065332, 104065333, MGST2, 104062304, 104062305, MGST1, MGST3; prostaglandin-H2 D-isomerase / glutathione transferase: HPGDS; glutathione S-transferase kappa 1: GSTK1.
(1S,2R)-Naphthalene 1,2-oxide => (1S)-Hydroxy-(2S)-glutathionyl-1,2-dihydronaphthalene. (1S,2R)-Naphthalene 1,2-oxide + Glutathione <=> (1S)-Hydroxy-(2S)-glutathionyl-1,2-dihydronaphthalene (R07004, EC 2.5.1.18). Catalysed by glutathione S-transferase: 104068483, GSTT2B, GSTO1, 104065329, 104065331, 104065332, 104065333, MGST2, 104062304, 104062305, MGST1, MGST3; prostaglandin-H2 D-isomerase / glutathione transferase: HPGDS; glutathione S-transferase kappa 1: GSTK1.
(1S,2R)-Naphthalene 1,2-oxide => 1,2-Dihydronaphthalene-1,2-diol. (1S,2R)-Naphthalene 1,2-oxide + H2O <=> 1,2-Dihydronaphthalene-1,2-diol (R07014, EC 3.3.2.9). Catalysed by microsomal epoxide hydrolase: 104056265, EPHX1.
1-Nitronaphthalene-7,8-oxide => 1-Nitro-7-hydroxy-8-glutathionyl-7,8-dihydronaphthalene. 1-Nitronaphthalene-7,8-oxide + Glutathione <=> 1-Nitro-7-hydroxy-8-glutathionyl-7,8-dihydronaphthalene (R07023, EC 2.5.1.18). Catalysed by glutathione S-transferase: 104068483, GSTT2B, GSTO1, 104065329, 104065331, 104065332, 104065333, MGST2, 104062304, 104062305, MGST1, MGST3; prostaglandin-H2 D-isomerase / glutathione transferase: HPGDS; glutathione S-transferase kappa 1: GSTK1.
1-Nitronaphthalene-7,8-oxide => 1-Nitro-7-glutathionyl-8-hydroxy-7,8-dihydronaphthalene. 1-Nitronaphthalene-7,8-oxide + Glutathione <=> 1-Nitro-7-glutathionyl-8-hydroxy-7,8-dihydronaphthalene (R07024, EC 2.5.1.18). Catalysed by glutathione S-transferase: 104068483, GSTT2B, GSTO1, 104065329, 104065331, 104065332, 104065333, MGST2, 104062304, 104062305, MGST1, MGST3; prostaglandin-H2 D-isomerase / glutathione transferase: HPGDS; glutathione S-transferase kappa 1: GSTK1.
1-Nitronaphthalene-5,6-oxide => 1-Nitro-5-hydroxy-6-glutathionyl-5,6-dihydronaphthalene. 1-Nitronaphthalene-5,6-oxide + Glutathione <=> 1-Nitro-5-hydroxy-6-glutathionyl-5,6-dihydronaphthalene (R07025, EC 2.5.1.18). Catalysed by glutathione S-transferase: 104068483, GSTT2B, GSTO1, 104065329, 104065331, 104065332, 104065333, MGST2, 104062304, 104062305, MGST1, MGST3; prostaglandin-H2 D-isomerase / glutathione transferase: HPGDS; glutathione S-transferase kappa 1: GSTK1.
1-Nitronaphthalene-5,6-oxide => 1-Nitro-5-glutathionyl-6-hydroxy-5,6-dihydronaphthalene. 1-Nitronaphthalene-5,6-oxide + Glutathione <=> 1-Nitro-5-glutathionyl-6-hydroxy-5,6-dihydronaphthalene (R07026, EC 2.5.1.18). Catalysed by glutathione S-transferase: 104068483, GSTT2B, GSTO1, 104065329, 104065331, 104065332, 104065333, MGST2, 104062304, 104062305, MGST1, MGST3; prostaglandin-H2 D-isomerase / glutathione transferase: HPGDS; glutathione S-transferase kappa 1: GSTK1.
1-Nitronaphthalene-5,6-oxide => 1-Nitro-5,6-dihydroxy-dihydronaphthalene. 1-Nitronaphthalene-5,6-oxide + H2O <=> 1-Nitro-5,6-dihydroxy-dihydronaphthalene (R07027, EC 3.3.2.9). Catalysed by microsomal epoxide hydrolase: 104056265, EPHX1.
Bromobenzene-3,4-oxide => 3,4-Dihydro-3-hydroxy-4-S-glutathionyl bromobenzene. Bromobenzene-3,4-oxide + Glutathione <=> 3,4-Dihydro-3-hydroxy-4-S-glutathionyl bromobenzene (R07069, EC 2.5.1.18). Catalysed by glutathione S-transferase: 104068483, GSTT2B, GSTO1, 104065329, 104065331, 104065332, 104065333, MGST2, 104062304, 104062305, MGST1, MGST3; prostaglandin-H2 D-isomerase / glutathione transferase: HPGDS; glutathione S-transferase kappa 1: GSTK1.
Bromobenzene-3,4-oxide => Bromobenzene-3,4-dihydrodiol. Bromobenzene-3,4-oxide + H2O <=> Bromobenzene-3,4-dihydrodiol (R07071, EC 3.3.2.9). Catalysed by microsomal epoxide hydrolase: 104056265, EPHX1.
Bromobenzene-2,3-oxide => 2,3-Dihydro-2-S-glutathionyl-3-hydroxy bromobenzene. Bromobenzene-2,3-oxide + Glutathione <=> 2,3-Dihydro-2-S-glutathionyl-3-hydroxy bromobenzene (R07070, EC 2.5.1.18). Catalysed by glutathione S-transferase: 104068483, GSTT2B, GSTO1, 104065329, 104065331, 104065332, 104065333, MGST2, 104062304, 104062305, MGST1, MGST3; prostaglandin-H2 D-isomerase / glutathione transferase: HPGDS; glutathione S-transferase kappa 1: GSTK1.
Bromobenzene-2,3-oxide => Bromobenzene-2,3-dihydrodiol. Bromobenzene-2,3-oxide + H2O <=> Bromobenzene-2,3-dihydrodiol (R07072, EC 3.3.2.9). Catalysed by microsomal epoxide hydrolase: 104056265, EPHX1.
Benzo[a]pyrene => Benzo[a]pyrene-4,5-oxide + Benzo[a]pyrene-9,10-oxide + Benzo[a]pyrene-7,8-oxide. Benzo[a]pyrene + NADPH + Oxygen + H+ <=> Benzo[a]pyrene-9,10-oxide + NADP+ + H2O (R07079, EC 1.14.14.1). Catalysed by cytochrome P450 family 1 subfamily B1: 104057920.
Benzo[a]pyrene-7,8-oxide => Benzo[a]pyrene-7,8-dihydrodiol. Benzo[a]pyrene-7,8-oxide + H2O <=> Benzo[a]pyrene-7,8-dihydrodiol (R07082, EC 3.3.2.9). Catalysed by microsomal epoxide hydrolase: 104056265, EPHX1.
Benzo[a]pyrene-7,8-dihydrodiol => 7,8-Dihydro-7-hydroxy-8-S-glutathionyl-benzo[a]pyrene. Benzo[a]pyrene-7,8-dihydrodiol + Glutathione <=> 7,8-Dihydro-7-hydroxy-8-S-glutathionyl-benzo[a]pyrene + H2O (R07084, EC 2.5.1.18). Catalysed by glutathione S-transferase: 104068483, GSTT2B, GSTO1, 104065329, 104065331, 104065332, 104065333, MGST2, 104062304, 104062305, MGST1, MGST3; prostaglandin-H2 D-isomerase / glutathione transferase: HPGDS; glutathione S-transferase kappa 1: GSTK1.
Benzo[a]pyrene-7,8-dihydrodiol => Benzo[a]pyrene-7,8-dihydrodiol-9,10-oxide. Benzo[a]pyrene-7,8-dihydrodiol + NADPH + Oxygen + H+ <=> Benzo[a]pyrene-7,8-dihydrodiol-9,10-oxide + NADP+ + H2O (R07085, EC 1.14.14.1). Catalysed by cytochrome P450 family 1 subfamily B1: 104057920.
9-Hydroxybenzo[a]pyrene => 9-Hydroxybenzo[a]pyrene-4,5-oxide. 9-Hydroxybenzo[a]pyrene + NADPH + Oxygen + H+ <=> 9-Hydroxybenzo[a]pyrene-4,5-oxide + NADP+ + H2O (R07087, EC 1.14.14.1). Catalysed by cytochrome P450 family 1 subfamily B1: 104057920.
Benzo[a]pyrene-4,5-oxide => 4,5-Dihydro-4-hydroxy-5-S-glutathionyl-benzo[a]pyrene. Benzo[a]pyrene-4,5-oxide + Glutathione <=> 4,5-Dihydro-4-hydroxy-5-S-glutathionyl-benzo[a]pyrene (R07083, EC 2.5.1.18). Catalysed by glutathione S-transferase: 104068483, GSTT2B, GSTO1, 104065329, 104065331, 104065332, 104065333, MGST2, 104062304, 104062305, MGST1, MGST3; prostaglandin-H2 D-isomerase / glutathione transferase: HPGDS; glutathione S-transferase kappa 1: GSTK1.
Benzo[a]pyrene => Benzo[a]pyrene-4,5-oxide + Benzo[a]pyrene-9,10-oxide + Benzo[a]pyrene-7,8-oxide. Benzo[a]pyrene + NADPH + Oxygen + H+ <=> Benzo[a]pyrene-7,8-oxide + NADP+ + H2O (R07080, EC 1.14.14.1). Catalysed by cytochrome P450 family 1 subfamily B1: 104057920.
Benzo[a]pyrene => Benzo[a]pyrene-4,5-oxide + Benzo[a]pyrene-9,10-oxide + Benzo[a]pyrene-7,8-oxide. Benzo[a]pyrene + NADPH + Oxygen + H+ <=> Benzo[a]pyrene-4,5-oxide + NADP+ + H2O (R07081, EC 1.14.14.1). Catalysed by cytochrome P450 family 1 subfamily B1: 104057920.
2,2-Dichloroacetaldehyde => S-(2,2-Dichloro-1-hydroxy)ethyl glutathione. 2,2-Dichloroacetaldehyde + Glutathione <=> S-(2,2-Dichloro-1-hydroxy)ethyl glutathione (R07091, EC 2.5.1.18). Catalysed by glutathione S-transferase: 104068483, GSTT2B, GSTO1, 104065329, 104065331, 104065332, 104065333, MGST2, 104062304, 104062305, MGST1, MGST3; prostaglandin-H2 D-isomerase / glutathione transferase: HPGDS; glutathione S-transferase kappa 1: GSTK1.
1,1-Dichloroethylene epoxide => 2-(S-Glutathionyl)acetyl chloride. 1,1-Dichloroethylene epoxide + Glutathione <=> 2-(S-Glutathionyl)acetyl chloride + Hydrochloric acid (R07092, EC 2.5.1.18). Catalysed by glutathione S-transferase: 104068483, GSTT2B, GSTO1, 104065329, 104065331, 104065332, 104065333, MGST2, 104062304, 104062305, MGST1, MGST3; prostaglandin-H2 D-isomerase / glutathione transferase: HPGDS; glutathione S-transferase kappa 1: GSTK1.
2-(S-Glutathionyl)acetyl chloride => 2-(S-Glutathionyl)acetyl glutathione. 2-(S-Glutathionyl)acetyl chloride + Glutathione <=> 2-(S-Glutathionyl)acetyl glutathione + Hydrochloric acid (R07094, EC 2.5.1.18). Catalysed by glutathione S-transferase: 104068483, GSTT2B, GSTO1, 104065329, 104065331, 104065332, 104065333, MGST2, 104062304, 104062305, MGST1, MGST3; prostaglandin-H2 D-isomerase / glutathione transferase: HPGDS; glutathione S-transferase kappa 1: GSTK1.
Chloroacetyl chloride => S-(2-Chloroacetyl)glutathione. Chloroacetyl chloride + Glutathione <=> S-(2-Chloroacetyl)glutathione + Hydrochloric acid (R07093, EC 2.5.1.18). Catalysed by glutathione S-transferase: 104068483, GSTT2B, GSTO1, 104065329, 104065331, 104065332, 104065333, MGST2, 104062304, 104062305, MGST1, MGST3; prostaglandin-H2 D-isomerase / glutathione transferase: HPGDS; glutathione S-transferase kappa 1: GSTK1.
Chloral hydrate => Trichloroacetate. Chloral hydrate + NAD+ <=> Trichloroacetate + NADH + H+ (R07104, EC 1.2.1.5). Catalysed by aldehyde dehydrogenase (NAD(P)+): 104064425, 104064477.
Chloral hydrate => Trichloroethanol. Chloral hydrate + NADH + H+ <=> Trichloroethanol + NAD+ + H2O (R07105, EC 1.1.1.1). Catalysed by S-(hydroxymethyl)glutathione dehydrogenase / alcohol dehydrogenase: 104055303; alcohol dehydrogenase 1/7: 104055304.
Trichloroethanol <=> Trichloroethanol glucuronide. Trichloroethanol + UDP-glucuronate <=> Trichloroethanol glucuronide + UDP (R07106, EC 2.4.1.17). Catalysed by glucuronosyltransferase: 104059592, 104059593, 104059595, 104059596, 104059597, 104059600.
Trichloroethene => S-(1,2-Dichlorovinyl)glutathione. Trichloroethene + Glutathione <=> S-(1,2-Dichlorovinyl)glutathione + Hydrochloric acid (R07100, EC 2.5.1.18). Catalysed by glutathione S-transferase: 104068483, GSTT2B, GSTO1, 104065329, 104065331, 104065332, 104065333, MGST2, 104062304, 104062305, MGST1, MGST3; prostaglandin-H2 D-isomerase / glutathione transferase: HPGDS; glutathione S-transferase kappa 1: GSTK1.
2-Bromoacetaldehyde => S-(Formylmethyl)glutathione. 2-Bromoacetaldehyde + Glutathione <=> S-(Formylmethyl)glutathione + Hydrobromic acid (R07116, EC 2.5.1.18). Catalysed by glutathione S-transferase: 104068483, GSTT2B, GSTO1, 104065329, 104065331, 104065332, 104065333, MGST2, 104062304, 104062305, MGST1, MGST3; prostaglandin-H2 D-isomerase / glutathione transferase: HPGDS; glutathione S-transferase kappa 1: GSTK1.
1,2-Dibromoethane => Glutathione episulfonium ion. 1,2-Dibromoethane + Glutathione + H+ <=> Glutathione episulfonium ion + 2 Hydrobromic acid (R07113, EC 2.5.1.18). Catalysed by glutathione S-transferase: 104068483, GSTT2B, GSTO1, 104065329, 104065331, 104065332, 104065333, MGST2, 104062304, 104062305, MGST1, MGST3; prostaglandin-H2 D-isomerase / glutathione transferase: HPGDS; glutathione S-transferase kappa 1: GSTK1.
Aflatoxin B1-exo-8,9-epoxide => Aflatoxin B1exo-8,9-epoxide-GSH. Aflatoxin B1-exo-8,9-epoxide + Glutathione <=> Aflatoxin B1exo-8,9-epoxide-GSH (R09409, EC 2.5.1.18). Catalysed by glutathione S-transferase: 104068483, GSTT2B, GSTO1, 104065329, 104065331, 104065332, 104065333, MGST2, 104062304, 104062305, MGST1, MGST3; prostaglandin-H2 D-isomerase / glutathione transferase: HPGDS; glutathione S-transferase kappa 1: GSTK1.
Aflatoxin B1-exo-8,9-epoxide => Aflatoxin B1 diol. Aflatoxin B1-exo-8,9-epoxide + H2O <=> Aflatoxin B1 diol (R09410, EC 3.3.2.9). Catalysed by microsomal epoxide hydrolase: 104056265, EPHX1.
Aflatoxin B1 dialdehyde <=> 1,2,3,4-Tetrahydro-alpha,7-dihydroxy-beta-(hydroxymethyl)-9-methoxy-3,4-dioxocyclopenta[c][1]benzopyran-6-propanal (R09412). Catalysed by aflatoxin B1 aldehyde reductase: AKR7A2 (104055111).
1,2,3,4-Tetrahydro-alpha,7-dihydroxy-beta-(hydroxymethyl)-9-methoxy-3,4-dioxocyclopenta[c][1]benzopyran-6-propanal <=> 6-[2,3-Dihydroxy-1-(hydroxymethyl)propyl]-1,2-dihydro-7-hydroxy-9-methoxy-cyclopenta[c][1]benzopyran-3,4-dione (R09414). Catalysed by aflatoxin B1 aldehyde reductase: AKR7A2.
Aflatoxin B1 dialdehyde <=> alpha-(1,2-Dihydroxyethyl)-1,2,3,4-tetrahydro-7-hydroxy-9-methoxy-3,4-dioxocyclopenta[c][1]benzopyran-6-acetaldehyde (R09413). Catalysed by aflatoxin B1 aldehyde reductase: AKR7A2.
alpha-(1,2-Dihydroxyethyl)-1,2,3,4-tetrahydro-7-hydroxy-9-methoxy-3,4-dioxocyclopenta[c][1]benzopyran-6-acetaldehyde <=> 6-[2,3-Dihydroxy-1-(hydroxymethyl)propyl]-1,2-dihydro-7-hydroxy-9-methoxy-cyclopenta[c][1]benzopyran-3,4-dione (R09415). Catalysed by aflatoxin B1 aldehyde reductase: AKR7A2.
7,12-Dimethylbenz[a]anthracene => 1a,11b-Dihydro-4,9-dimethylbenz[a]anthra[3,4-b]oxirene. 7,12-Dimethylbenz[a]anthracene + Oxygen + NADPH + H+ <=> 1a,11b-Dihydro-4,9-dimethylbenz[a]anthra[3,4-b]oxirene + H2O + NADP+ (R09416, EC 1.14.14.1). Catalysed by cytochrome P450 family 1 subfamily B1: 104057920.
1a,11b-Dihydro-4,9-dimethylbenz[a]anthra[3,4-b]oxirene => trans-3,4-Dihydro-3,4-dihydroxy-7,12-dimethylbenz[a]anthracene. 1a,11b-Dihydro-4,9-dimethylbenz[a]anthra[3,4-b]oxirene + H2O <=> trans-3,4-Dihydro-3,4-dihydroxy-7,12-dimethylbenz[a]anthracene (R09417, EC 3.3.2.9). Catalysed by microsomal epoxide hydrolase: 104056265, EPHX1.
trans-3,4-Dihydro-3,4-dihydroxy-7,12-dimethylbenz[a]anthracene => (1aalpha,2beta,3alpha,11calpha)-1a,2,3,11c-Tetrahydro-6,11-dimethylbenzo[6,7]phenanthro[3,4-b]oxirene-2,3-diol. trans-3,4-Dihydro-3,4-dihydroxy-7,12-dimethylbenz[a]anthracene + Oxygen + NADPH + H+ <=> (1aalpha,2beta,3alpha,11calpha)-1a,2,3,11c-Tetrahydro-6,11-dimethylbenzo[6,7]phenanthro[3,4-b]oxirene-2,3-diol + H2O + NADP+ (R09418, EC 1.14.14.1). Catalysed by cytochrome P450 family 1 subfamily B1: 104057920.
4-(N-Nitrosomethylamino)-1-(3-pyridyl)-1-butanone => 4-(Methylnitrosamino)-1-(3-pyridyl)-1-butanol. 4-(N-Nitrosomethylamino)-1-(3-pyridyl)-1-butanone + NADPH + H+ <=> 4-(Methylnitrosamino)-1-(3-pyridyl)-1-butanol + NADP+ (R09420, EC 1.1.1.146, 1.1.1.184). Catalysed by carbonyl reductase 1: 104064741; corticosteroid 11-beta-dehydrogenase isozyme 1: HSD11B1L (104064812), 104060006, 104060020.
Links 4-(Methylnitrosamino)-1-(3-pyridyl)-1-butanol and 4-(Methylnitrosamino)-1-(3-pyridyl)-1-butanol glucuronide. 4-(Methylnitrosamino)-1-(3-pyridyl)-1-butanol + UDP-glucuronate <=> 4-(Methylnitrosamino)-1-(3-pyridyl)-1-butanol glucuronide + UDP (R09426, EC 2.4.1.17). Catalysed by glucuronosyltransferase: 104059592, 104059593, 104059595, 104059596, 104059597, 104059600.
Links 4-(Methylnitrosamino)-1-(3-pyridyl)-1-butanol and NNAL-N-glucuronide. 4-(Methylnitrosamino)-1-(3-pyridyl)-1-butanol + UDP-glucuronate <=> NNAL-N-glucuronide + UDP (R09427, EC 2.4.1.17). Catalysed by glucuronosyltransferase: 104059592, 104059593, 104059595, 104059596, 104059597, 104059600.
7,12-Dimethylbenz[a]anthracene => 7,12-Dimethylbenz[a]anthracene 5,6-oxide. 7,12-Dimethylbenz[a]anthracene + Oxygen + NADPH + H+ <=> 7,12-Dimethylbenz[a]anthracene 5,6-oxide + H2O + NADP+ (R09442, EC 1.14.14.1). Catalysed by cytochrome P450 family 1 subfamily B1: 104057920.
7,12-Dimethylbenz[a]anthracene 5,6-oxide => trans-5,6-Dihydro-5,6-dihydroxy-7,12-dimethylbenz[a]anthracene. 7,12-Dimethylbenz[a]anthracene 5,6-oxide + H2O <=> trans-5,6-Dihydro-5,6-dihydroxy-7,12-dimethylbenz[a]anthracene (R09443, EC 3.3.2.9). Catalysed by microsomal epoxide hydrolase: 104056265, EPHX1.

Compounds on the reference map, across all species:
Nicotine; Naphthalene; 1,4-Naphthoquinone; Naphthalene-1,2-diol; 1,2-Dihydronaphthalene-1,2-diol; Chloroacetic acid; Trichloroethene; Aflatoxin B1; Chloral hydrate; Trichloroethanol; Benzo[a]pyrene; Bromobenzene; 1,2-Dibromoethane; TCE epoxide; Dichloroacetate; Trichloroacetate; Aflatoxin B1exo-8,9-epoxide-GSH; 2-Naphthol; 1-Naphthol; 1,1-Dichloroethylene; 1-Nitronaphthalene; 4-Bromophenol; 9-Hydroxybenzo[a]pyrene; 1,2-Naphthoquinone; 1,2-Dihydroxy-3,4-epoxy-1,2,3,4-tetrahydronaphthalene; 1,4-Dihydroxynaphthalene; (1R,2S)-Naphthalene 1,2-oxide; (1S,2R)-Naphthalene 1,2-oxide; 1-Nitrosonaphthalene; N-Hydroxy-1-aminonaphthalene; 1-Naphthylamine; (1R)-Hydroxy-(2R)-glutathionyl-1,2-dihydronaphthalene; (1S)-Hydroxy-(2S)-glutathionyl-1,2-dihydronaphthalene; (1R)-Glutathionyl-(2R)-hydroxy-1,2-dihydronaphthalene; (1R)-Hydroxy-(2R)-N-acetyl-L-cysteinyl-1,2-dihydronaphthalene; (1R)-N-Acetyl-L-cysteinyl-(2R)-hydroxy-1,2-dihydronaphthalene; (1S)-Hydroxy-(2S)-N-acetyl-L-cysteinyl-1,2-dihydronaphthalene; (1R,2R)-3-[(1,2-Dihydro-2-hydroxy-1-naphthalenyl)thio]-2-oxopropanoic acid; 1-Nitronaphthalene-5,6-oxide; 1-Nitro-5,6-dihydroxy-dihydronaphthalene; 1-Nitronaphthalene-7,8-oxide; 1-Nitro-7-hydroxy-8-glutathionyl-7,8-dihydronaphthalene; 1-Nitro-7-glutathionyl-8-hydroxy-7,8-dihydronaphthalene; 1-Nitro-5-hydroxy-6-glutathionyl-5,6-dihydronaphthalene; 1-Nitro-5-glutathionyl-6-hydroxy-5,6-dihydronaphthalene; Bromobenzene-3,4-oxide; Bromobenzene-2,3-oxide; 2-Bromophenol; Bromobenzene-2,3-dihydrodiol; 4-Bromocatechol; Bromobenzene-3,4-dihydrodiol; 4-Bromophenol-2,3-epoxide; 4-Bromo-3,5-cyclohexadiene-1,2-dione; 3,4-Dihydro-3-hydroxy-4-S-glutathionyl bromobenzene; 2,3-Dihydro-2-S-glutathionyl-3-hydroxy bromobenzene; Benzo[a]pyrene-9,10-oxide; Benzo[a]pyrene-7,8-oxide; Benzo[a]pyrene-4,5-oxide; Benzo[a]pyrene-7,8-dihydrodiol; Benzo[a]pyrene-7,8-dihydrodiol-9,10-oxide; 9-Hydroxybenzo[a]pyrene-4,5-oxide; 4,5-Dihydro-4-hydroxy-5-S-glutathionyl-benzo[a]pyrene; 7,8-Dihydro-7-hydroxy-8-S-glutathionyl-benzo[a]pyrene; 1,1-Dichloroethylene epoxide; 2,2-Dichloroacetaldehyde; Chloroacetyl chloride; 2,2-Dichloro-1,1-ethanediol; S-(2,2-Dichloro-1-hydroxy)ethyl glutathione; 2-S-Glutathionyl acetate; 2-(S-Glutathionyl)acetyl glutathione; S-(2-Chloroacetyl)glutathione; 2-(S-Glutathionyl)acetyl chloride; Chloral; Dichloroacetyl chloride; S-(1,2-Dichlorovinyl)glutathione; Trichloroethanol glucuronide; 2-Bromoacetaldehyde; S-(Formylmethyl)glutathione; Thiodiacetic acid; Thiodiacetic acid sulfoxide; Glutathione episulfonium ion; S-(2-Hydroxyethyl)glutathione; S-(2-Hydroxyethyl)-N-acetyl-L-cysteine; S-[2-(N7-Guanyl)ethyl]-N-acetyl-L-cysteine; 4-(N-Nitrosomethylamino)-1-(3-pyridyl)-1-butanone; Aflatoxin M1; 7,12-Dimethylbenz[a]anthracene; 1a,11b-Dihydro-4,9-dimethylbenz[a]anthra[3,4-b]oxirene; trans-3,4-Dihydro-3,4-dihydroxy-7,12-dimethylbenz[a]anthracene; (1aalpha,2beta,3alpha,11calpha)-1a,2,3,11c-Tetrahydro-6,11-dimethylbenzo[6,7]phenanthro[3,4-b]oxirene-2,3-diol; 7-Hydroxymethyl-12-methylbenz[a]anthracene; 7-Hydroxymethyl-12-methylbenz[a]anthracene sulfate; 4-[(Hydroxymethyl)nitrosoamino]-1-(3-pyridinyl)-1-butanone; 4-(Nitrosoamino)-1-(3-pyridinyl)-1-butanone; 4-Hydroxy-1-(3-pyridinyl)-1-butanone; 4-Hydroxy-4-(methylnitrosoamino)-1-(3-pyridinyl)-1-butanone; 4-Oxo-1-(3-pyridyl)-1-butanone; N-Nitrosomethanamine; 3-Succinoylpyridine; 4-(Methylnitrosamino)-1-(3-pyridyl)-1-butanol; 1-(Methylnitrosoamino)-4-(3-pyridinyl)-1,4-butanediol; 5-(3-Pyridyl)-2-hydroxytetrahydrofuran; gamma-Hydroxy-3-pyridinebutanoate; alpha-[3-[(Hydroxymethyl)nitrosoamino]propyl]-3-pyridinemethanol; alpha-[3-(Nitrosoamino)propyl]-3-pyridinemethanol; 1-(3-Pyridinyl)-1,4-butanediol; Aflatoxin Q1; Aflatoxin B1-exo-8,9-epoxide; Aflatoxin B1 diol; Aflatoxin B1 dialdehyde; 6-[2,3-Dihydroxy-1-(hydroxymethyl)propyl]-1,2-dihydro-7-hydroxy-9-methoxy-cyclopenta[c][1]benzopyran-3,4-dione; 1,2,3,4-Tetrahydro-alpha,7-dihydroxy-beta-(hydroxymethyl)-9-methoxy-3,4-dioxocyclopenta[c][1]benzopyran-6-propanal; alpha-(1,2-Dihydroxyethyl)-1,2,3,4-tetrahydro-7-hydroxy-9-methoxy-3,4-dioxocyclopenta[c][1]benzopyran-6-acetaldehyde; Aflatoxin-M1-8,9-epoxide; Aflatoxin B1-endo-8,9-epoxide; 4-(Methylnitrosamino)-1-(1-oxido-3-pyridinyl)-1-butanone; 4-(Methylnitrosamino)-1-(3-pyridyl-N-oxide)-1-butanol; 7,12-Dimethylbenz[a]anthracene 5,6-oxide; 4-(Methylnitrosamino)-1-(3-pyridyl)-1-butanol glucuronide; NNAL-N-glucuronide; trans-5,6-Dihydro-5,6-dihydroxy-7,12-dimethylbenz[a]anthracene
